Organism: Acinetobacter bohemicus. Proteins placed by automatic annotation (unreviewed entries).

Sub-pathway: 1,4-dihydroxy-2-naphthoate from chorismate
Step 6 of 7: 1,4-dihydroxy-2-naphthoyl-CoA synthase (EC 4.1.3.36). Genes: menB (SAMN05444586_10089, A0A1I6SMH6)
  2-succinylbenzoyl-CoA + H(+) = 1,4-dihydroxy-2-naphthoyl-CoA + H2O [RHEA:26562]

Pathway: 1,4-dihydroxy-2-naphthoate biosynthesis (quinol/quinone metabolism) in Acinetobacter bohemicus.
